Ivd
Organism: Mus musculus (translated from human by orthology)
Evidence: text mining, prediction, high-throughput screens or automatic expansion of pathway diagrams; not curated as such by hand
Identifier: Q9JHI5
Protein name: Isovaleryl-CoA dehydrogenase, mitochondrial

Text-mined or predicted regulation:
1. Transcription factors without a cited paper, each regulates transcription of Ivd: Cebpa, Ctcf, Egr1, Esr1, Ets1, Foxp1, Hnf4a, Sox2, Tal1, Tfap2c [PAZAR, DoRothEA confidence D]; Satb1, Zhx2 [ReMap, DoRothEA confidence D]